Organism: Dethiosulfatibacter aminovorans DSM 17477. Proteins placed by automatic annotation (unreviewed entries).

Other members. Genes: SAMN02745751_00518 (A0A1M6BYH2), SAMN02745751_01264 (A0A1M6ENR3), SAMN02745751_02084 (A0A1M6HS56), SAMN02745751_02087 (A0A1M6HSA9), SAMN02745751_03715 (A0A1M6N9D5)

Pathway: butanoate metabolism (lipid metabolism) in Dethiosulfatibacter aminovorans DSM 17477.
